A KEGG organism pathway
Organism: Alteromonas marina (Prokaryotes > Bacteria > other Gammaproteobacteria > Alteromonas)
Derived from the reference map by orthology, which does not show that the pathway is active here.
Only part of this genome's gene assignments is listed here.

[Genes]
gspC (ACI7YQ_18745): general secretion pathway protein C [K02452]
gspD (ACI7YQ_18750): general secretion pathway protein D [K02453]
gspE (ACI7YQ_18755): (GenBank) type II secretion system ATPase GspE [K02454; EC 7.4.2.8]
gspF (ACI7YQ_18760): general secretion pathway protein F [K02455]
gspG (ACI7YQ_18765): general secretion pathway protein G [K02456]
gspH (ACI7YQ_18770): general secretion pathway protein H [K02457]
gspI (ACI7YQ_18775): general secretion pathway protein I [K02458]
gspJ (ACI7YQ_18780): general secretion pathway protein J [K02459]
gspK (ACI7YQ_18785): general secretion pathway protein K [K02460]
gspL (ACI7YQ_18790): general secretion pathway protein L [K02461]
gspM (ACI7YQ_18795): general secretion pathway protein M [K02462]
secA (ACI7YQ_14470): (GenBank) preprotein translocase subunit SecA [K03070; EC 7.4.2.8]
secB (ACI7YQ_02070): preprotein translocase subunit SecB [K03071]
secE (ACI7YQ_17575): preprotein translocase subunit SecE [K03073]
secF (ACI7YQ_13225): preprotein translocase subunit SecF [K03074]
secG (ACI7YQ_08850): preprotein translocase subunit SecG [K03075]
secY (ACI7YQ_16885): preprotein translocase subunit SecY [K03076]
ffh (ACI7YQ_05965): (GenBank) signal recognition particle protein [K03106; EC 3.6.5.4]
ftsY (ACI7YQ_17355): fused signal recognition particle receptor [K03110]
tatA (ACI7YQ_02170): sec-independent protein translocase protein TatA [K03116]
tatB (ACI7YQ_02175): sec-independent protein translocase protein TatB [K03117]
tatC (ACI7YQ_02180): sec-independent protein translocase protein TatC [K03118]
yajC (ACI7YQ_13235): preprotein translocase subunit YajC [K03210]
yidC (ACI7YQ_19450): YidC/Oxa1 family membrane protein insertase [K03217]
secD (ACI7YQ_03745): SecD/SecF fusion protein [K12257]
tolC (ACI7YQ_02780): outer membrane protein [K12340]

The pathway described above: Bacterial secretion system - Alteromonas marina
KEGG pathway amab03070
Class: Environmental Information Processing > Membrane transport
